# AALP_AA8G038000 targets

Organism: Arabis alpina
Source: PlantRegMap
Method: promoter motif matches that lie in conserved elements or pass the FunTFBS conservation filter

Targets with a functional binding site (FunTFBS) (15):
AALP_AA7G242600, AALP_AA7G117500, AALP_AA2G231300, AALP_AA3G253500, AALP_AA8G201500, AALP_AA2G101700, AALP_AA6G131100, AALP_AA5G026200, AALP_AA8G395400, AALP_AA3G300500, AALP_AA6G109800, AALP_AA1G032500, AALP_AAs47067U000100, AALP_AA1G220100, AALP_AA8G395500

Targets with a motif in a conserved element (155):
AALP_AA1G022300, AALP_AA1G039300, AALP_AA1G061500, AALP_AA1G076700, AALP_AA1G081700, AALP_AA1G082000, AALP_AA1G082100, AALP_AA1G088200, AALP_AA1G104200, AALP_AA1G104300, AALP_AA1G110000, AALP_AA1G125200, AALP_AA1G125300, AALP_AA1G148000, AALP_AA1G175600, AALP_AA1G202700, AALP_AA1G226800, AALP_AA1G230700, AALP_AA1G250500, AALP_AA1G255900, AALP_AA1G265300, AALP_AA1G311200, AALP_AA1G318200, AALP_AA2G022600, AALP_AA2G024700,
AALP_AA2G035300, AALP_AA2G101100, AALP_AA2G135500, AALP_AA2G164900, AALP_AA2G188000, AALP_AA2G233300, AALP_AA2G255000, AALP_AA3G013800, AALP_AA3G031400, AALP_AA3G051400, AALP_AA3G093400, AALP_AA3G093500, AALP_AA3G098700, AALP_AA3G098800, AALP_AA3G103600, AALP_AA3G103700, AALP_AA3G107400, AALP_AA3G198100, AALP_AA3G259900, AALP_AA3G264600, AALP_AA3G265200, AALP_AA3G279500, AALP_AA3G284400, AALP_AA3G295400, AALP_AA3G297300,
AALP_AA3G310800, AALP_AA3G317300, AALP_AA3G326200, AALP_AA3G329700, AALP_AA3G360200, AALP_AA3G360300, AALP_AA3G362100, AALP_AA3G366800, AALP_AA4G075700, AALP_AA4G077800, AALP_AA4G078300, AALP_AA4G079200, AALP_AA4G079300, AALP_AA4G115500, AALP_AA4G137600, AALP_AA4G147700, AALP_AA4G162700, AALP_AA4G180900, AALP_AA4G182200, AALP_AA4G182500, AALP_AA4G192300, AALP_AA4G238500, AALP_AA4G240400, AALP_AA4G245600, AALP_AA4G256600,
AALP_AA4G258800, AALP_AA4G261300, AALP_AA5G038500, AALP_AA5G060100, AALP_AA5G068700, AALP_AA5G115500, AALP_AA5G124000, AALP_AA5G124200, AALP_AA5G130000, AALP_AA5G137500, AALP_AA5G198300, AALP_AA5G201600, AALP_AA5G212600, AALP_AA5G216300, AALP_AA5G261700, AALP_AA5G287400, AALP_AA5G287600, AALP_AA6G027800, AALP_AA6G057100, AALP_AA6G106000, AALP_AA6G120000, AALP_AA6G191900, AALP_AA6G216200, AALP_AA6G259200, AALP_AA6G272300,
AALP_AA6G283700, AALP_AA6G294500, AALP_AA6G299000, AALP_AA6G313400, AALP_AA7G012200, AALP_AA7G043900, AALP_AA7G065000, AALP_AA7G076500, AALP_AA7G081700, AALP_AA7G182900, AALP_AA7G194100, AALP_AA7G222700, AALP_AA7G242400, AALP_AA7G244400, AALP_AA7G254300, AALP_AA7G256900, AALP_AA7G259800, AALP_AA7G262500, AALP_AA7G269000, AALP_AA8G011300, AALP_AA8G033300, AALP_AA8G068300, AALP_AA8G147300, AALP_AA8G148500, AALP_AA8G156200,
AALP_AA8G160500, AALP_AA8G172800, AALP_AA8G224000, AALP_AA8G224900, AALP_AA8G240900, AALP_AA8G291100, AALP_AA8G331700, AALP_AA8G345300, AALP_AA8G349200, AALP_AA8G349300, AALP_AA8G355600, AALP_AA8G363000, AALP_AA8G372400, AALP_AA8G376900, AALP_AA8G390300, AALP_AA8G396100, AALP_AA8G404000, AALP_AA8G405900, AALP_AA8G425000, AALP_AA8G429900, AALP_AA8G443600, AALP_AA8G451900, AALP_AA8G477100, AALP_AA8G490100, AALP_AA8G510700,
AALP_AAs39056U000200, AALP_AAs48765U000100, AALP_AAs66918U001300, AALP_AAs68488U000400, MLO
